One subsystem of EMBL GEMs Sphingobacterium paucimobilis HER1398, a genome-scale metabolic model of Sphingobacterium paucimobilis HER1398: 8 reactions and 6 genes.
The model file names no subsystems; reactions are grouped by the subsystem or pathway that their identifiers have in BiGG, VMH, KEGG or MetaCyc, so a group may be only a fragment of its pathway.

1. Acetate kinase, EC 2.7.2.15
   Acetate + ATP <=> Acetyl phosphate + ADP  (cytosol)

2. Acetyl-CoA synthetase, EC 6.2.1.1
   Acetate + ATP + CoA => Acetyl-CoA + AMP + Diphosphate  (cytosol)
   Genes: WP_021068692.1 or WP_021069596.1

3. Succinyl-CoA:acetate CoA transferase, EC 2.8.3.18
   Acetate + Succinyl-CoA <=> Acetyl-CoA + Succinate  (cytosol)
   Genes: WP_021069219.1

4. Aldose reductase (acetol)
   Acetol + H+ + NADPH => (S)-Propane-1,2-diol + NADP+  (cytosol)

5. (S)-Malate:(acceptor) oxidoreductase, EC 1.1.5.4
   FAD + L-Malate => FADH2 + Oxaloacetate  (cytosol)
   Genes: WP_081643248.1

6. D-lactate dehydrogenase, EC 1.1.1.28
   D-Lactate + NAD+ <=> H+ + NADH + Pyruvate  (cytosol)
   Genes: WP_031301396.1

7. Pyruvate synthase
   CoA + 2 Flavodoxin semi oxidized + Pyruvate => Acetyl-CoA + CO2 + 2 Flavodoxin reduced + H+  (cytosol)

8. Pyruvate decarboxylase, EC 4.1.1.1
   H+ + Pyruvate => Acetaldehyde + CO2  (cytosol)
   Genes: WP_021070556.1

Subsystem: Pyruvate metabolism